RNA degradation - Paucilactobacillus hokkaidonensis
KEGG pathway lho03018
Organism: Paucilactobacillus hokkaidonensis (Prokaryotes > Bacteria > Bacilli > Paucilactobacillus)
Derived from the reference map by orthology, which does not show that the pathway is active here.
Only part of this genome's gene assignments is listed here.
Class: Genetic Information Processing > Folding, sorting and degradation

The correct processing, quality control and turnover of cellular RNA molecules are critical to many aspects in the expression of genetic information. In eukaryotes, two major pathways of mRNA decay exist and both pathways are initiated by poly(A) shortening of the mRNA. In the 5' to 3' pathway, this is followed by decapping which then permits the 5' to 3' exonucleolytic degradation of transcripts. In the 3' to 5' pathway, the exosome, a large multisubunit complex, plays a key role. The exosome exists in archaeal cells, too. In bacteria, endoribonuclease E, a key enzyme involved in RNA decay and processing, organizes a protein complex called degradosome. RNase E or R interacts with the phosphate-dependent exoribonuclease polynucleotide phosphorylase, DEAD-box helicases, and additional factors in the RNA-degrading complex.

Genes:
- eno (LOOC260_111160): enolase [K01689; EC 4.2.1.11]
- eno (LOOC260_116660): enolase [K01689; EC 4.2.1.11]
- LOOC260_111450: ATP-dependent DNA helicase RecQ [K03654; EC 5.6.2.4]
- LOOC260_117640: ATP-dependent DNA helicase RecQ [K03654; EC 5.6.2.4]
- groL (LOOC260_117170): molecular chaperone GroEL [K04077; EC 5.6.1.7]
- LOOC260_103950: DEAD/DEAH box helicase [K05592; EC 5.6.2.7]
- LOOC260_116610: exoribonuclease R [K12573; EC 3.1.13.1]
